Glycolysis in Rarobacter faecitabidus

Class: Carbohydrate degradation. Proteins placed by automatic annotation (unreviewed entries).

Sub-pathway: D-glyceraldehyde 3-phosphate and glycerone phosphate from D-glucose
Step 2 of 4: glucose-6-phosphate isomerase (EC 5.3.1.9). Genes: pgi (FB461_0109, A0A542ZTF2)
  alpha-D-glucose 6-phosphate = beta-D-fructose 6-phosphate [RHEA:11816]
Step 3 of 4: diphosphate--fructose-6-phosphate 1-phosphotransferase (EC 2.7.1.90). Genes: pfp (FB461_0841, A0A542ZVK6)
  beta-D-fructose 6-phosphate + diphosphate = beta-D-fructose 1,6-bisphosphate + phosphate + H(+) [RHEA:13613]
Step 3 of 4: 6-phosphofructokinase (EC 2.7.1.11). Genes: pfkA (FB461_0629, A0A542ZUU8), pfkA (FB461_1024, A0A542ZW39)
  beta-D-fructose 6-phosphate + ATP = beta-D-fructose 1,6-bisphosphate + ADP + H(+) [RHEA:16109]
Step 4 of 4: fructose-bisphosphate aldolase (EC 4.1.2.13). Genes: FB461_2053 (A0A542ZE53)
  beta-D-fructose 1,6-bisphosphate = D-glyceraldehyde 3-phosphate + dihydroxyacetone phosphate [RHEA:14729]

Sub-pathway: D-glyceraldehyde 3-phosphate from glycerone phosphate
Step 1 of 1: triose-phosphate isomerase (EC 5.3.1.1). Genes: tpiA (FB461_1004, A0A542ZW11)
  D-glyceraldehyde 3-phosphate = dihydroxyacetone phosphate [RHEA:18585]

Sub-pathway: pyruvate from D-glyceraldehyde 3-phosphate
Step 2 of 5: phosphoglycerate kinase (EC 2.7.2.3). Genes: pgk (FB461_1005, A0A542ZWD0)
  (2R)-3-phosphoglycerate + ATP = (2R)-3-phospho-glyceroyl phosphate + ADP [RHEA:14801]
Step 3 of 5: phosphoglycerate mutase (2,3-diphosphoglycerate-dependent) (EC 5.4.2.11); phosphoglycerate mutase (2,3-diphosphoglycerate-independent) (EC 5.4.2.12). Genes: gpmA (FB461_0161, A0A542ZTL1)
  (2R)-2-phosphoglycerate = (2R)-3-phosphoglycerate [RHEA:15901]
Step 4 of 5: phosphopyruvate hydratase (EC 4.2.1.11). Genes: eno (FB461_0299, A0A542ZTZ1)
  (2R)-2-phosphoglycerate = phosphoenolpyruvate + H2O [RHEA:10164]
Step 5 of 5: pyruvate kinase (EC 2.7.1.40). Genes: FB461_0916 (A0A542ZVM0)
  pyruvate + ATP = phosphoenolpyruvate + ADP + H(+) [RHEA:18157]
